2060066.9 (emmamglass/ProbioticsAndWomensHealth): Valine, leucine and isoleucine biosynthesis
Organism: Chimaeribacter arupi
17 reactions and 14 genes.
The model file names no subsystems; reactions are grouped by the subsystem or pathway that their identifiers have in BiGG, VMH, KEGG or MetaCyc, so a group may be only a fragment of its pathway.
Gene identifiers with a prefix, such as sof:NCTC11214_00790, appear to be sequence matches in KEGG and can belong to other species.

1. Isopropylmalate Isomerase, EC 4.2.1.33
   3-Isopropylmalate <-> 2-Isopropylmaleate + H2O  (cytosol)
   Genes: sof:NCTC11214_00790 or dso:A4U42_05585

2. Isopropylmalate Isomerase, EC 4.2.1.33
   2-Isopropylmalate <-> H2O + 2-Isopropylmaleate  (cytosol)
   Genes: sof:NCTC11214_00790 or dso:A4U42_05585

3. (R)-2-Methylmalate Hydro-Lyase, EC 4.2.1.35
   D-Citramalate <-> H2O + Citraconate  (cytosol)
   Genes: sof:NCTC11214_00790 or dso:A4U42_05585

4. 2-methylmaleate hydratase
   Citraconate + H2O <-> D-erythro-3-Methylmalate  (cytosol)
   Genes: sof:NCTC11214_00790 or dso:A4U42_05585

5. (2R,3S)-3-methylmalate:NAD+ oxidoreductase, EC 1.1.1.85
   NAD + D-erythro-3-Methylmalate -> NADH + CO2 + 2-Oxobutyrate  (cytosol)
   Genes: smac:SMDB11_0057

6. Acetolactate Synthase, EC 2.2.1.6
   Pyruvate + H+ + 2-Oxobutyrate <-> CO2 + 2-Aceto-2-hydroxybutanoate  (cytosol)
   Genes: rah:Rahaq_4275 or ssur:ATE40_000300 or rah:Rahaq_4274 or smac:SMDB11_0061 or rub:GBA63_11955

7. (S)-2-Aceto-2-hydroxybutanoate:NADP+ oxidoreductase (isomerizing), EC 1.1.1.86, 5.4.99.3
   2-Aceto-2-hydroxybutanoate <-> (R)-3-Hydroxy-3-methyl-2-oxopentanoate  (cytosol)
   Genes: sfj:SAMEA4384070_4676

8. (R)-2,3-Dihydroxy-3-methylpentanoate:NADP+ oxidoreductase, EC 1.1.1.86
   NADP + 2,3-Dihydroxy-3-methylvalerate <-> NADPH + H+ + (R)-3-Hydroxy-3-methyl-2-oxopentanoate  (cytosol)
   Genes: sfj:SAMEA4384070_4676

9. Dihydroxy-Acid Dehydratase, EC 4.2.1.9
   2,3-Dihydroxy-3-methylvalerate -> 3MOP + H2O  (cytosol)
   Genes: sfo:Z042_10960

10. (S)-2-acetolactate pyruvate-lyase (carboxylating), EC 2.2.1.6, 4.1.3.18
   2 Pyruvate + H+ -> CO2 + (2S)-2-hydroxy-2-methyl-3-oxobutanoate  (cytosol)
   Genes: rah:Rahaq_4275 or ssur:ATE40_000300 or rah:Rahaq_4274 or smac:SMDB11_0061 or rub:GBA63_11955

11. (R)-2,3-Dihydroxy-3-methylbutanoate:NADP+ oxidoreductase (isomerizing), EC 1.1.1.86
   NADPH + H+ + (2S)-2-hydroxy-2-methyl-3-oxobutanoate <-> NADP + (2R)-2,3-dihydroxy-3-methylbutanoate  (cytosol)
   Genes: sfj:SAMEA4384070_4676

12. (R)-2,3-Dihydroxy-3-methylbutanoate hydro-lyase, EC 4.2.1.9
   (2R)-2,3-dihydroxy-3-methylbutanoate -> H2O + 3-Methyl-2-oxobutanoate  (cytosol)
   Genes: sfo:Z042_10960

13. 2-Isopropylmalate Synthase, EC 2.3.3.13, 4.1.3.12
   3-Methyl-2-oxobutanoate + H2O + Acetyl-CoA -> 2-Isopropylmalate + CoA + H+  (cytosol)
   Genes: eame:GXP68_17520

14. Valine--Pyruvate Aminotransferase, EC 2.6.1.66
   Pyruvate + L-Valine <-> L-Alanine + 3-Methyl-2-oxobutanoate  (cytosol)
   Genes: rah:Rahaq_0012 or lhk:LHK_02491 or cen:LH86_20210

15. (S)-2-Acetolactate methylmutase, EC 1.1.1.86, 5.4.99.3
   (2S)-2-hydroxy-2-methyl-3-oxobutanoate <-> 2-Oxo-3-hydroxyisovalerate  (cytosol)
   Genes: sfj:SAMEA4384070_4676

16. (R)-2,3-Dihydroxy-3-methylbutanoate:NADP+ oxidoreductase, EC 1.1.1.86
   NADP + 2,3-Dihydroxy-isovalerate <-> NADPH + H+ + 2-Oxo-3-hydroxyisovalerate  (cytosol)
   Genes: sfj:SAMEA4384070_4676

17. (2R,3S)-3-isopropylmalate:NAD+ oxidoreductase, EC 1.1.1.85
   NAD + 3-Isopropylmalate <-> 2-isopropyl-3-oxosuccinate + NADH + H+  (cytosol)
   Genes: smac:SMDB11_0057

Genes: eame:GXP68_17520, sof:NCTC11214_00790, dso:A4U42_05585, sfo:Z042_10960, rah:Rahaq_4275, ssur:ATE40_000300, rah:Rahaq_4274, smac:SMDB11_0061, rub:GBA63_11955, smac:SMDB11_0057, rah:Rahaq_0012, lhk:LHK_02491, cen:LH86_20210, sfj:SAMEA4384070_4676